MapMan bin: Photosynthesis > photophosphorylation > cytochrome b6/f complex > assembly > assembly factor (HCF164)
Species: Spirodela polyrhiza
Database: MapMan bin assignment (PLAZA 5.0)
Identifier: 1.1.2.9.5
Parent bin: Photosynthesis > photophosphorylation > cytochrome b6/f complex > assembly

Genes assigned to this bin (1):
- Spipo9G0027600
